Organism: Gallus gallus

Inferred computationally, by protein orthology, from the curated human pathway; names of forms and residue numbers follow that pathway's proteins.

Steps in order:

1. AMPK phosphorylates CD274
Inputs: CD274 [endoplasmic reticulum membrane] + ATP [endoplasmic reticulum lumen]
Outputs: ADP [endoplasmic reticulum lumen] + phospho-CD274 {O-phospho-L-serine at 195} [endoplasmic reticulum membrane]
Enzyme or catalyst: p-AMPK heterotrimer:AMP [endoplasmic reticulum lumen], protein serine/threonine kinase activity (active unit: p-AMPK heterotrimer) (EC 2.7.11.-)
Where:
  p-AMPK heterotrimer:AMP = complex of p-AMPK heterotrimer, AMP
  p-AMPK heterotrimer = complex of p-T183-PRKAA1, AMPK beta, AMPK gamma
  p-T183-PRKAA1: with O-phospho-L-threonine at 183
  AMPK beta = any of PRKAB1, PRKAB2
  AMPK gamma = any of PRKAG1, PRKAG2, PRKAG3
Evidence (PubMed): 33909988, 30118680
Next: step 2

2. p-S195-CD274 binds ERAD complex
Inputs: phospho-CD274 {O-phospho-L-serine at 195} + ERAD complex
Outputs: p-S195-CD274:ERAD complex
Compartment: endoplasmic reticulum membrane
Where:
  ERAD complex = complex of ERLIN1:ERLIN2, SEL1L, RNF5, VCP hexamer, DERL oligomer, ERLEC1
  ERLIN1:ERLIN2 = complex of ERLIN1, ERLIN2
  VCP hexamer = complex of 6 VCP
  DERL oligomer = complex of 3 DERLs
  DERLs = any of DERL1 (RCJMB04_2c17), DERL2, DERL3
  p-S195-CD274:ERAD complex = complex of phospho-CD274 {O-phospho-L-serine at 195}, ERAD complex
Evidence (PubMed): 33909988, 30118680
Next: step 3

3. Ubiquitination of CD274 by ERAD complex
Inputs: ubiquitin + p-S195-CD274:ERAD complex
Outputs: Poly-Ub-p-S195-CD274:ERAD complex
Compartment: endoplasmic reticulum membrane
Enzyme or catalyst: p-S195-CD274:ERAD complex, ubiquitin protein ligase activity (active unit: ERAD complex) (EC 2.3.2.-)
Where:
  ubiquitin = any of UBA52(1-76), RPS27A(1-76)
  Poly-Ub-p-S195-CD274:ERAD complex = complex of ubiquitin, p-S195-CD274:ERAD complex
Evidence (PubMed): 30118680
Next: step 4

4. Active transport of ubiquitinated CD274 from ER to cytosol
Inputs: Poly-Ub-p-S195-CD274:ERAD complex [endoplasmic reticulum membrane] + ATP [endoplasmic reticulum lumen] + H2O [endoplasmic reticulum lumen]
Outputs: ADP [endoplasmic reticulum lumen] + polyUb-p-S195-CD274 [cytosol] + Pi [endoplasmic reticulum lumen] + ERAD complex [endoplasmic reticulum membrane]
Where:
  polyUb-p-S195-CD274 = complex of ubiquitin, phospho-CD274 {O-phospho-L-serine at 195}
Evidence (PubMed): 30118680
Next: step 5

5. Proteasomal degradation of polyUb-p-S195-CD274
Inputs: polyUb-p-S195-CD274
Outputs: ubiquitin
Compartment: cytosol
Enzyme or catalyst: 26S proteasome, endopeptidase activity
Where:
  26S proteasome = complex of 19S regulatory particle, 20S core particle
  19S regulatory particle = complex of 19S RP base, 19S RP lid
  19S RP base = complex of PSMC4:PSMC5, PSMC3:PSMC6, PSMD1, PSMC2:PSMC1:PSMD2, ADRM1
  PSMC4:PSMC5 = complex of Ghost homologue of PSMC4, PSMC5
  PSMC3:PSMC6 = complex of PSMC3, PSMC6
  PSMC2:PSMC1:PSMD2 = complex of PSMC2:PSMC1, PSMD2
  PSMC2:PSMC1 = complex of PSMC2 (RCJMB04_2j13), PSMC1
  19S RP lid = complex of 19S RP lid particle 2, PSMD8
  19S RP lid particle 2 = complex of 19S RP Lid Module 1, 19S RP lid particle 3
  19S RP Lid Module 1 = complex of PSMD7:PSMD12:PSMD13:PSMD14, PSMD11
  PSMD7:PSMD12:PSMD13:PSMD14 = complex of PSMD7, PSMD12, PSMD13, PSMD14
  19S RP lid particle 3 = complex of PSMD3, Ghost homologue of SEM1, PSMD6
  20S core particle = complex of 2 20S CP outer ring, 2 20S CP inner ring
  20S CP outer ring = complex of PSMA7, PSMA2, PSMA3 (RCJMB04_6b22), PSMA6, PSMA5, PSMA1, Ghost homologue of PSMA4
  20S CP inner ring = complex of Ghost homologue of PSMB3, PSMB1, cpsmb7, Ghost homologue of PSMB6, Ghost homologue of PSMB5, Ghost homologue of PSMB2, PSMB4
Evidence (PubMed): 30118680

Genes (43): ADRM1, CD274, DERL2, DERL3, ERLEC1, ERLIN1, ERLIN2, PRKAA1, PRKAB1, PRKAB2, PRKAG1, PRKAG2, PRKAG3, PSMA1, PSMA2, PSMA5, PSMA6, PSMA7, PSMB1, PSMB4, PSMC1, PSMC3, PSMC5, PSMC6, PSMD1, PSMD11, PSMD12, PSMD13, PSMD14, PSMD2, PSMD3, PSMD6, PSMD7, PSMD8, RCJMB04_2c17, RCJMB04_2j13, RCJMB04_6b22, RNF5, RPS27A, SEL1L, UBA52, VCP, cpsmb7

These steps make up the pathway: AMPK-induced ERAD and lysosome mediated degradation of PD-L1(CD274)
Reactome R-GGA-9931269

Parent pathway: Regulation of PD-L1(CD274) Post-translational modification

Evidence (PubMed): 33909988, 30118680